5-oxo-L-proline metabolism in Laminaria digitata
Subsystem of phaeogem Laminaria digitata MALE, a genome-scale metabolic model of Laminaria digitata. It holds 5 reactions and 69 genes.

reaction | equation | compartment | EC | gene rule | PMID
RXN-19022 | γ-L-glutamyl 5-phosphate => 5-oxo-L-proline + phosphate + H+ | cytosol | - | - | -
5-Oxoproline amidohydrolase (ATP-hydrolysing) | ATP + 5-oxo-L-proline + 2 H2O => H+ + L-glutamate + phosphate + ADP | cytosol | - | (L_digitata_M_contig8416_1_1) or (L_digitata_M_contig16050_3_2) or (L_digitata_M_contig114964_1_1 and L_digitata_M_contig144214_1_1 and L_digitata_M_contig91835_1_1 and L_digitata_M_contig43264_1_1 and L_digitata_M_contig95878_1_1 and L_digitata_M_contig141255_1_1 and L_digitata_M_contig55127_2_1 and L_digitata_M_contig73717_1_1 and L_digitata_M_contig155362_1_1 and L_digitata_M_contig153944_1_1 and L_digitata_M_contig144993_1_1 and L_digitata_M_contig34414_1_2 and L_digitata_M_contig88075_1_1 and L_digitata_M_contig28891_1_1 and L_digitata_M_contig43841_1_1 and L_digitata_M_contig96296_1_1 and L_digitata_M_contig130772_1_1 and L_digitata_M_contig151930_1_1 and L_digitata_M_contig100928_1_1 and L_digitata_M_contig144398_1_1 and L_digitata_M_contig33656_1_1 and L_digitata_M_contig130737_1_1 and L_digitata_M_contig119144_1_1 and L_digitata_M_contig62223_1_1 and L_digitata_M_contig133831_1_1 and L_digitata_M_contig106760_1_1 and L_digitata_M_contig55127_1_1 and L_digitata_M_contig126672_1_1 and L_digitata_M_contig34897_1_1) or (L_digitata_M_contig2874_1_2) or (L_digitata_M_contig118185_1_1) or (L_digitata_M_contig73717_1_1 and L_digitata_M_contig144214_1_1) or (L_digitata_M_contig25411_2_2) or (L_digitata_M_contig59481_1_1) or (L_digitata_M_contig90593_2_1 and L_digitata_M_contig76315_1_1 and L_digitata_M_contig16050_3_2) or (L_digitata_M_contig106760_1_1 and L_digitata_M_contig141255_1_1 and L_digitata_M_contig96296_1_1 and L_digitata_M_contig119144_1_1 and L_digitata_M_contig130772_1_1 and L_digitata_M_contig155362_1_1 and L_digitata_M_contig100928_1_1 and L_digitata_M_contig153944_1_1 and L_digitata_M_contig144993_1_1 and L_digitata_M_contig88075_1_1 and L_digitata_M_contig43264_1_1 and L_digitata_M_contig28891_1_1 and L_digitata_M_contig95878_1_1 and L_digitata_M_contig34897_1_1 and L_digitata_M_contig133831_1_1) or (L_digitata_M_contig114964_1_1 and L_digitata_M_contig144214_1_1 and L_digitata_M_contig91835_1_1 and L_digitata_M_contig43264_1_1 and L_digitata_M_contig95878_1_1 and L_digitata_M_contig141255_1_1 and L_digitata_M_contig55127_2_1 and L_digitata_M_contig73717_1_1 and L_digitata_M_contig155362_1_1 and L_digitata_M_contig153944_1_1 and L_digitata_M_contig95218_1_1 and L_digitata_M_contig118185_1_1 and L_digitata_M_contig25411_1_1 and L_digitata_M_contig144993_1_1 and L_digitata_M_contig34414_1_2 and L_digitata_M_contig88075_1_1 and L_digitata_M_contig5061_1_1 and L_digitata_M_contig28891_1_1 and L_digitata_M_contig116016_1_1 and L_digitata_M_contig43841_1_1 and L_digitata_M_contig96296_1_1 and L_digitata_M_contig130772_1_1 and L_digitata_M_contig151930_1_1 and L_digitata_M_contig100928_1_1 and L_digitata_M_contig33656_1_1 and L_digitata_M_contig144398_1_1 and L_digitata_M_contig130737_1_1 and L_digitata_M_contig119144_1_1 and L_digitata_M_contig62223_1_1 and L_digitata_M_contig133831_1_1 and L_digitata_M_contig25411_2_2 and L_digitata_M_contig106760_1_1 and L_digitata_M_contig55127_1_1 and L_digitata_M_contig126672_1_1 and L_digitata_M_contig34897_1_1) or (L_digitata_M_contig95218_1_1 and L_digitata_M_contig116016_1_1) or (L_digitata_M_contig114964_1_1 and L_digitata_M_contig144214_1_1 and L_digitata_M_contig91835_1_1 and L_digitata_M_contig43264_1_1 and L_digitata_M_contig95878_1_1 and L_digitata_M_contig141255_1_1 and L_digitata_M_contig55127_2_1 and L_digitata_M_contig73717_1_1 and L_digitata_M_contig155362_1_1 and L_digitata_M_contig153944_1_1 and L_digitata_M_contig144993_1_1 and L_digitata_M_contig88075_1_1 and L_digitata_M_contig28891_1_1 and L_digitata_M_contig43841_1_1 and L_digitata_M_contig96296_1_1 and L_digitata_M_contig130772_1_1 and L_digitata_M_contig151930_1_1 and L_digitata_M_contig100928_1_1 and L_digitata_M_contig144398_1_1 and L_digitata_M_contig33656_1_1 and L_digitata_M_contig130737_1_1 and L_digitata_M_contig119144_1_1 and L_digitata_M_contig62223_1_1 and L_digitata_M_contig133831_1_1 and L_digitata_M_contig106760_1_1 and L_digitata_M_contig55127_1_1 and L_digitata_M_contig126672_1_1 and L_digitata_M_contig34897_1_1) or (L_digitata_M_contig119144_1_1) or (L_digitata_M_contig130772_1_1 and L_digitata_M_contig95878_1_1) or (L_digitata_M_contig155362_1_1 and L_digitata_M_contig133831_1_1) or (L_digitata_M_contig145787_1_1 and L_digitata_M_contig130091_1_1 and L_digitata_M_contig132396_1_1) or (L_digitata_M_contig110014_1_1) or (L_digitata_M_contig28891_1_1) or (L_digitata_M_contig141255_1_1) or (L_digitata_M_contig87966_1_1 and L_digitata_M_contig90324_1_1 and L_digitata_M_contig153733_1_1) or (L_digitata_M_contig97818_1_1 and L_digitata_M_contig80420_1_1) or (L_digitata_M_contig62223_1_1 and L_digitata_M_contig114964_1_1 and L_digitata_M_contig33656_1_1) or (L_digitata_M_contig116016_1_1 and L_digitata_M_contig95218_1_1 and L_digitata_M_contig5061_1_1) or (L_digitata_M_contig2018_2_1) or (L_digitata_M_contig62223_1_1 and L_digitata_M_contig43841_1_1 and L_digitata_M_contig114964_1_1 and L_digitata_M_contig33656_1_1) or (L_digitata_M_contig34414_1_2) or (L_digitata_M_contig151930_1_1) or (L_digitata_M_contig91835_1_1) or (L_digitata_M_contig55127_1_1) or (L_digitata_M_contig25411_2_2 and L_digitata_M_contig95218_1_1 and L_digitata_M_contig118185_1_1 and L_digitata_M_contig25411_1_1 and L_digitata_M_contig5061_1_1 and L_digitata_M_contig116016_1_1) or (L_digitata_M_contig62223_1_1) or (L_digitata_M_contig25411_1_1) or (L_digitata_M_contig130737_1_1) or (L_digitata_M_contig114964_1_1) or (L_digitata_M_contig43841_1_1) or (L_digitata_M_contig90593_2_1 and L_digitata_M_contig76315_1_1) or (L_digitata_M_contig69501_1_1) | -
RXN-19145 | a [protein] with an N-terminal L-glutamine => a [protein] with an N-terminal 5-oxo-L-proline + ammonium | cytosol | - | (L_digitata_M_contig33414_3_1 and L_digitata_M_contig17819_1_1) or (L_digitata_M_contig121617_1_1 and L_digitata_M_contig89241_1_1 and L_digitata_M_contig99527_2_1 and L_digitata_M_contig29500_4_1 and L_digitata_M_contig101630_1_1) | -
5-oxoprolyl-peptidase | a [protein] with an N-terminal 5-oxo-L-proline + H2O => 5-oxo-L-proline + a peptide | cytosol | - | (L_digitata_M_contig1161_5_1) or (L_digitata_M_contig2408_2_1 and L_digitata_M_contig110710_1_1 and L_digitata_M_contig147622_1_1 and L_digitata_M_contig18116_1_2 and L_digitata_M_contig150521_1_1) or (L_digitata_M_contig51484_1_1 and L_digitata_M_contig26311_2_1) or (L_digitata_M_contig2408_2_1) or (L_digitata_M_contig82305_1_1) or (L_digitata_M_contig110710_1_1) or (L_digitata_M_contig150521_1_1) or (L_digitata_M_contig147622_1_1) or (L_digitata_M_contig2408_1_1) | -
RXN-19146 | a [protein] with an N-terminal L-glutamate => a [protein] with an N-terminal 5-oxo-L-proline + H2O | cytosol | - | - | -